Lipid A biosynthesis in Sorangium cellulosum So ce56

Genome GCF_000067165.1 (Myxococcota); 1 of 9 orthologous groups present.

- LpxP, Palmitoleoyl-ACP: Kdo2-lipid-IV acyltransferase (COG1560; EC 2.3.1.242): SCE_RS20330 (WP_080598935.1, 308 aa), SCE_RS22750 (WP_012237065.1, 315 aa)
  (9Z)-hexadecenoyl-[ACP] + alpha-Kdo-(2->4)-alpha-Kdo-(2->6)-lipid IVA (E. coli) = (9Z)-hexadecenoyl-(Kdo)2-lipid IVA (E. coli) + holo-[ACP]
Not found in this genome: LpxA (COG1043), LpxC (COG0774), LpxD (COG1044), LpxB (COG0763), LpxK (COG1663), KdsA (COG2877), KdsB (COG1212), KdtA (COG1519)
